Glutathione metabolism - Solanum dulcamara (climbing nightshade)
KEGG pathway sdul00480
Organism: Solanum dulcamara (climbing nightshade) (Eukaryotes > Plants > Eudicots > Nightshade family)
Derived from the reference map by orthology, which does not show that the pathway is active here.
Class: Metabolism > Metabolism of other amino acids

## Glutathione biosynthesis, glutamate => glutathione (module M00118, complete in this genome)
1) L-Glutamate => gamma-L-Glutamyl-L-cysteine. ATP + L-Glutamate + L-Cysteine <=> ADP + Orthophosphate + gamma-L-Glutamyl-L-cysteine (R00894, EC 6.3.2.2). Catalysed by glutamate---cysteine ligase: 129890049.
2) gamma-L-Glutamyl-L-cysteine => Glutathione. ATP + gamma-L-Glutamyl-L-cysteine + Glycine <=> ADP + Orthophosphate + Glutathione (R00497, EC 6.3.2.3). Catalysed by glutathione synthase: 129886236.

## Further reactions
gamma-L-Glutamyl-L-cysteine => L-Cysteine + 5-Oxoproline. gamma-L-Glutamyl-L-cysteine <=> 5-Oxoproline + L-Cysteine (R02743, EC 4.3.2.9). Catalysed by gamma-glutamylcyclotransferase, plant: 129888864, 129902764, 129882357.
5-Oxoproline => L-Glutamate. ATP + 5-Oxoproline + 2 H2O <=> ADP + Orthophosphate + L-Glutamate (R00251, EC 3.5.2.9). Catalysed by 5-oxoprolinase (ATP-hydrolysing): 129882226, 129882326.
NADPH + Glutathione disulfide => NADP+ + Glutathione. 2 Glutathione + NADP+ <=> Glutathione disulfide + NADPH + H+ (R00115, EC 1.8.1.7). Catalysed by glutathione reductase (NADPH): 129882774, 129883258.
Glutathione => Glutathione disulfide. Hydrogen peroxide + 2 Glutathione <=> Glutathione disulfide + 2 H2O (R00274, EC 1.11.1.9). Catalysed by glutathione peroxidase: 129898712, 129900404, 129888413, 129888920, 129890040, 129875453, 129875539.
Glutathione => Cys-Gly + L-Glutamate. Glutathione + H2O <=> Cys-Gly + L-Glutamate (R00494, EC 3.4.19.13). Catalysed by gamma-glutamyltranspeptidase / glutathione hydrolase / leukotriene-C4 hydrolase: 129870206, 129880821.
Cys-Gly => Glycine + L-Cysteine. Cys-Gly + H2O <=> L-Cysteine + Glycine (R00899, EC 3.4.11.1, 3.4.11.2). Catalysed by leucyl aminopeptidase: 129904996, 129870991, 129871359; aminopeptidase N: 129890068.
Glutathione <=> Glutathione disulfide. Dehydroascorbate + 2 Glutathione <=> Glutathione disulfide + Ascorbate (R01108, EC 1.8.5.1). Catalysed by glutathione dehydrogenase/transferase: 129881041, 129896948.
Glutathione + L-Amino acid => (5-L-Glutamyl)-L-amino acid + Cys-Gly. Glutathione + L-Amino acid <=> Cys-Gly + (5-L-Glutamyl)-L-amino acid (R01262, EC 2.3.2.2). Catalysed by gamma-glutamyltranspeptidase / glutathione hydrolase / leukotriene-C4 hydrolase: 129870206, 129880821.
(5-L-Glutamyl)-L-amino acid <=> 5-Oxoproline + L-Amino acid (R03749, EC 4.3.2.9). Catalysed by gamma-glutamylcyclotransferase, plant: 129888864, 129902764, 129882357.
RX + Glutathione => R-S-Glutathione. RX + Glutathione <=> Halide + R-S-Glutathione (R03522, EC 2.5.1.18). Catalysed by glutathione S-transferase: 129898839, 129876311, 129886850, 129886851, 129886925, 129890030, 129890031, 129890556, 129877152, 129877301, 129877512, 129870079, 129879845, 129892016, 129870742, 129880243, 129892689, 129871482, 129893494, 129893495, 129893496, 129893497, 129893499, 129872196, 129881484, 129881498, 129881499, 129881500, 129881503, 129881685, 129881885, 129881886, 129873273, 129882302, 129882303, 129882304, 129882305, 129882307, 129882308, 129882309, 129882310, 129882311, 129882312, 129882313, 129882915, 129896309, 129874846, 129884100, 129884664, 129898671, 129875652; glutathione dehydrogenase/transferase: 129881041, 129896948.
R-S-Glutathione => R-S-Cysteinylglycine + L-Glutamate. R-S-Glutathione + H2O <=> R-S-Cysteinylglycine + L-Glutamate (R03916, EC 2.3.2.2). Catalysed by gamma-glutamyltranspeptidase / glutathione hydrolase / leukotriene-C4 hydrolase: 129870206, 129880821.
R-S-Cysteinylglycine => S-Substituted L-cysteine + Glycine. R-S-Cysteinylglycine + H2O <=> S-Substituted L-cysteine + Glycine (R04951, EC 3.4.11.1, 3.4.11.2). Catalysed by leucyl aminopeptidase: 129904996, 129870991, 129871359; aminopeptidase N: 129890068.
Glutathione => Glutathione disulfide. 2 Glutathione + ROOH <=> Glutathione disulfide + H2O + ROH (R12578, EC 1.11.1.27). Catalysed by peroxiredoxin 6: 129877137.
Tryparedoxin => Tryparedoxin disulfide. 2'-Deoxyribonucleoside diphosphate + Tryparedoxin disulfide + H2O <=> Ribonucleoside diphosphate + Tryparedoxin (R08363, EC 1.17.4.1). Catalysed by ribonucleoside-diphosphate reductase subunit M1: 129901606, 129870787; ribonucleoside-diphosphate reductase subunit M2: 129887179, 129872861.
Trypanothione => Trypanothione disulfide. 2'-Deoxyribonucleoside diphosphate + Trypanothione disulfide + H2O <=> Ribonucleoside diphosphate + Trypanothione (R08364, EC 1.17.4.1). Catalysed by ribonucleoside-diphosphate reductase subunit M1: 129901606, 129870787; ribonucleoside-diphosphate reductase subunit M2: 129887179, 129872861.
NADP+ => NADPH. Isocitrate + NADP+ <=> 2-Oxoglutarate + CO2 + NADPH + H+ (R00267, EC 1.1.1.42). Catalysed by isocitrate dehydrogenase: 129887863, 129873800, 129896315.
NADP+ => NADPH. 6-Phospho-D-gluconate + NADP+ <=> D-Ribulose 5-phosphate + CO2 + NADPH + H+ (R01528, EC 1.1.1.44). Catalysed by 6-phosphogluconate dehydrogenase: 129870418, 129880033, 129870562, 129874366.
NADP+ => NADPH. beta-D-Glucose 6-phosphate + NADP+ <=> D-Glucono-1,5-lactone 6-phosphate + NADPH + H+ (R02736, EC 1.1.1.363, 1.1.1.49). Catalysed by glucose-6-phosphate 1-dehydrogenase: 129886057, 129891989, 129880537, 129872032.
Ascorbate => Dehydroascorbate. Ascorbate + Hydrogen peroxide <=> Dehydroascorbate + 2 H2O (R00644, EC 1.11.1.11). Catalysed by L-ascorbate peroxidase: 129885322, 129899031, 129899346, 129899501, 129889136, 129902454, 129874749, 129875023.
L-Ornithine => Putrescine. L-Ornithine <=> Putrescine + CO2 (R00670, EC 4.1.1.17). Catalysed by ornithine decarboxylase: 129903146, 129895999.
Putrescine => Spermidine. S-Adenosylmethioninamine + Putrescine <=> 5'-Methylthioadenosine + Spermidine (R01920, EC 2.5.1.16). Catalysed by spermidine synthase: 129899719, 129880322, 129894428.
Cadaverine => Aminopropylcadaverine. S-Adenosylmethioninamine + Cadaverine <=> 5'-Methylthioadenosine + Aminopropylcadaverine (R08359, EC 2.5.1.16). Catalysed by spermidine synthase: 129899719, 129880322, 129894428.

## Modules complete in this genome
Glutathione biosynthesis, glutamate => glutathione (M00118)
